Organism: Caldicellulosiruptor hydrothermalis 108. Proteins placed by automatic annotation (unreviewed entries).

Sub-pathway: 5-phospho-alpha-D-ribose 1-diphosphate from D-ribose 5-phosphate (route I)
Step 1 of 1: ribose-phosphate diphosphokinase (EC 2.7.6.1). Genes: prs (Calhy_2020, E4QEB1)
  D-ribose 5-phosphate + ATP = 5-phospho-alpha-D-ribose 1-diphosphate + AMP + H(+) [RHEA:15609]

Not placed at a step:
Member: phosphopentomutase (EC 5.4.2.7). Genes: deoB (Calhy_0973, E4Q7R2)
  alpha-D-ribose 1-phosphate = D-ribose 5-phosphate [RHEA:18793]
  2-deoxy-alpha-D-ribose 1-phosphate = 2-deoxy-D-ribose 5-phosphate [RHEA:27658]

Pathway: 5-phospho-alpha-D-ribose 1-diphosphate biosynthesis (metabolic intermediate biosynthesis) in Caldicellulosiruptor hydrothermalis 108.
